Organism: Neptunomonas concharum. Proteins placed by automatic annotation (unreviewed entries).

Sub-pathway: UDP-N-acetyl-alpha-D-glucosamine from N-acetyl-alpha-D-glucosamine 1-phosphate
Step 1 of 1: UDP-N-acetylglucosamine diphosphorylase (EC 2.7.7.23); glucosamine-1-phosphate N-acetyltransferase (EC 2.3.1.157). Genes: glmU (F0U83_16765, A0A5P1RF00)
  N-acetyl-alpha-D-glucosamine 1-phosphate + UTP + H(+) = UDP-N-acetyl-alpha-D-glucosamine + diphosphate [RHEA:13509]
  alpha-D-glucosamine 1-phosphate + acetyl-CoA = N-acetyl-alpha-D-glucosamine 1-phosphate + CoA + H(+) [RHEA:13725]

Pathway: UDP-N-acetyl-alpha-D-glucosamine biosynthesis (nucleotide-sugar biosynthesis) in Neptunomonas concharum.
